Creatine biosynthesis in Dryobates pubescens

Class: Amine and polyamine biosynthesis. Proteins placed by automatic annotation (unreviewed entries).

Sub-pathway: creatine from L-arginine and glycine
Step 1 of 2: glycine amidinotransferase (EC 2.1.4.1). Genes: N307_09578 (A0A093G727)
  L-arginine + glycine = guanidinoacetate + L-ornithine [RHEA:13201]
